DTTP biosynthesis in Papio anubis

Class: Pyrimidine metabolism. Proteins placed by automatic annotation (unreviewed entries).

Member: thymidylate synthase (EC 2.1.1.45). Genes: ENSPANG00000016982.3 (A0A2I3LJK9)
  dUMP + (6R)-5,10-methylene-5,6,7,8-tetrahydrofolate = 7,8-dihydrofolate + dTMP [RHEA:12104]
Other members. Genes: ENSPANG00000016982.3 (A0A096N9Z2)
